Enzyme classification > EC_1 oxidoreductases > EC_1.2 oxidoreductase acting on aldehyde or oxo group of donor
Miscanthus sinensis, MapMan bin assignment (PLAZA 5.0)

Identifier: 50.1.2
Parent bin: Enzyme classification > EC_1 oxidoreductases

Genes assigned to this bin (11):
- MisinT463400
- Misin16G002800
- Misin19G219100
- Misin18G219900
- Misin07G425900
- Misin19G086500
- MisinT211700
- Misin02G328200
- Misin11G099200
- Misin10G053600
- Misin15G061200
